Ribosome 30S subunit in Clavibacter michiganensis sub sepedonicus ATCC 33113

Genome GCF_000069225.1 (Actinomycetota); 20 of 21 orthologous groups present.

- RpsA, Ribosomal protein S1 (COG0539): CMS_RS09870 (WP_012038440.1, 484 aa)
- RpsB, Ribosomal protein S2 (COG0052): CMS_RS03885 (WP_012298199.1, 320 aa)
- RpsC, Ribosomal protein S3 (COG0092): CMS_RS01445 (WP_012039300.1, 265 aa)
- RpsD, Ribosomal protein S4 or related protein (COG0522): CMS_RS03665 (WP_012298156.1, 209 aa)
- RpsE, Ribosomal protein S5 (COG0098): CMS_RS01495 (WP_012039290.1, 221 aa)
- RpsF, Ribosomal protein S6 (COG0360): CMS_RS15255 (WP_012039650.1, 154 aa)
- RpsG, Ribosomal protein S7 (COG0049): CMS_RS01390 (WP_012297750.1, 156 aa)
- RpsH, Ribosomal protein S8 (COG0096): CMS_RS01480 (WP_041464291.1, 132 aa)
- RpsI, Ribosomal protein S9 (COG0103): CMS_RS01605 (WP_012297782.1, 161 aa)
- RpsJ, Ribosomal protein S10 (COG0051): CMS_RS01410 (WP_012039307.1, 102 aa)
- RpsK, Ribosomal protein S11 (COG0100): CMS_RS01575 (WP_012039274.1, 132 aa)
- RpsL, Ribosomal protein S12 (COG0048): CMS_RS01385 (WP_012039312.1, 124 aa)
- RpsM, Ribosomal protein S13 (COG0099): CMS_RS01570 (WP_012297776.1, 124 aa)
- RpsN, Ribosomal protein S14 (COG0199): CMS_RS15110 (WP_012039623.1, 101 aa)
- RpsO, Ribosomal protein S15P/S13E (COG0184): CMS_RS05855 (WP_012038735.1, 89 aa)
- RpsP, Ribosomal protein S16 (COG0228): CMS_RS03805 (WP_012298184.1, 135 aa)
- RpsQ, Ribosomal protein S17 (COG0186): CMS_RS01460 (WP_012039297.1, 98 aa)
- RpsR, Ribosomal protein S18 (COG0238): CMS_RS15245 (WP_012300303.1, 87 aa)
- RpsS, Ribosomal protein S19 (COG0185): CMS_RS01435 (WP_012039302.1, 93 aa)
- RpsT, Ribosomal protein S20 (COG0268): CMS_RS08680 (WP_012299101.1, 87 aa)
Not found in this genome: RpsU (COG0828)
